One subsystem of 2596942.3 (emmamglass/ProbioticsAndWomensHealth), a genome-scale metabolic model of Enorma shizhengliae: 7 reactions and 9 genes.
The model file names no subsystems; reactions are grouped by the subsystem or pathway that their identifiers have in BiGG, VMH, KEGG or MetaCyc, so a group may be only a fragment of its pathway.
The model names genes by KEGG entries, such as cgo:Corgl_0162. These are probably homologs, not this organism's own genes.

1. Udp-N-Acetylmuramoyl-L-Alanyl-D-Glutamate:L-Lysine Gamma-Ligase (Adp-Forming), EC 6.3.2.7
   ATP + L-Lysine + UDP-N-acetylmuramoyl-L-alanyl-D-glutamate → UDP-N-acetylmuramoyl-L-alanyl-D-glutamyl-L-lysine + ADP + Phosphate + H+  (cytosol)
   Genes: cgo:Corgl_0162

2. Udp-N-Acetylmuramoyl-L-Alanyl-D-Glutamyl-L-Lysine:Alanyl-D-Alanine Ligase (Adp-Forming), EC 6.3.2.10
   UDP-N-acetylmuramoyl-L-alanyl-D-glutamyl-L-lysine + ATP + Ala-Ala ⇌ UDP-N-acetylmuramoyl-L-alanyl-D-glutamyl-L-lysyl-D-alanyl-D-alanine + ADP + Phosphate + H+  (cytosol)
   Genes: caer:CSV91_01525 or halk:CUU95_12670 or slac:SKTS_14590

3. Undecaprenyl-diphosphate phosphohydrolase, EC 3.6.1.27
   Bactoprenyl diphosphate + H2O → Phosphate + 2 H+ + Undecaprenylphosphate  (cytosol)
   Genes: caer:CSV91_06475 or bpsp:AH67_00815

4. Udpmurac(Oyl-L-Ala-D-Gamma-Glu-L-Lys-D-Ala-D-Ala):Undecaprenyl-Phosphate Phospho-N-Acetylmuramoyl-Pentapeptide-Transferase, EC 2.7.8.13
   UDPMurAc(oyl-L-Ala-D-gamma-Glu-L-Lys-D-Ala-D-Ala) + Undecaprenylphosphate ⇌ MurAc(oyl-L-Ala-D-gamma-Glu-L-Lys-D-Ala-D-Ala)-diphospho- undecaprenol + UMP  (cytosol)
   Genes: caer:CSV91_01530

5. Udp-N-Acetylmuramoyl-L-Alanyl-Gamma-D-Glutamyl-Meso-2,6-Diaminopimeloyl-D-Alanyl-D-Alanine:Undecaprenyl-Phosphate Phospho-N-Acetylmuramoyl-Pentapeptide-Transferase, EC 2.7.8.13
   Undecaprenylphosphate + UDP-N-acetylmuramoyl-L-alanyl-D-glutamyl-6-carboxy-L-lysyl-D-alanyl- D-alanine ⇌ UMP + Undecaprenyl-diphospho-N-acetylmuramoyl-L-alanyl-D-glutamyl-meso-2-6-diaminopimeloyl-D-alanyl-D-alanine  (cytosol)
   Genes: caer:CSV91_01530

6. Udp-N-Acetyl-D-Glucosamine:Undecaprenyl-Diphospho-N-Acetylmuramoyl-L-Alanyl-Gamma-D-Glutamyl-Meso-2,6-Diaminopimeloyl-D-Alanyl-D-Alanine 4-Beta-N-Acetylglucosaminlytransferase, EC 2.4.1.227
   Undecaprenyl-diphospho-N-acetylmuramoyl-L-alanyl-D-glutamyl-meso-2-6-diaminopimeloyl-D-alanyl-D-alanine + UDP-N-acetylglucosamine ⇌ Undecaprenyl-diphospho-N-acetylmuramoyl--N-acetylglucosamine-L-ala-D-glu-meso-2-6-diaminopimeloyl-D-ala-D-ala + UDP  (cytosol)
   Genes: lxy:O159_16300 or caer:CSV91_01545

7. Udp-N-Acetyl-D-Glucosamine:N-Acetyl-Alpha-D-Muramyl(Oyl-L-Ala-Gamma-D-Glu-L-Lys-D-Ala-D-Ala)-Diphosphoundecaprenol 4-Beta-N-Acetylglucosaminlytransferase, EC 2.4.1.227
   MurAc(oyl-L-Ala-D-gamma-Glu-L-Lys-D-Ala-D-Ala)-diphospho- undecaprenol + UDP-N-acetylglucosamine ⇌ Undecaprenyl-diphospho-N-acetylmuramoyl-(N-acetylglucosamine)-L-alanyl-gamma-D-glutamyl-L-lysyl-D-alanyl-D-alanine + UDP  (cytosol)
   Genes: lxy:O159_16300 or caer:CSV91_01545

Subsystem: Peptidoglycan biosynthesis